A KEGG organism pathway
Organism: Stenotrophomonas pavanii (Prokaryotes > Bacteria > other Gammaproteobacteria > Stenotrophomonas)
The steps and any description are KEGG's general ones. This genome's genes are matched to them by orthology.
Only part of this genome's gene assignments is listed here.

## Reactions
* 4-Methylbenzyl alcohol => p-Tolualdehyde. 4-Methylbenzyl alcohol + NAD+ <=> p-Tolualdehyde + NADH + H+ (R05282, EC 1.1.1.90). Catalysed by aryl-alcohol dehydrogenase: STNY_R37040.
* 2-Methylbenzyl alcohol => 2-Methylbenzaldehyde. 2-Methylbenzyl alcohol + NAD+ <=> 2-Methylbenzaldehyde + NADH + H+ (R05348, EC 1.1.1.90). Catalysed by aryl-alcohol dehydrogenase: STNY_R37040.
* 3-Methylbenzyl alcohol => 3-Methylbenzaldehyde. 3-Methylbenzyl alcohol + NAD+ <=> 3-Methylbenzaldehyde + NADH + H+ (R05347, EC 1.1.1.90). Catalysed by aryl-alcohol dehydrogenase: STNY_R37040.
* 2-Hydroxy-2,4-pentadienoate => 4-Hydroxy-2-oxopentanoate. 2-Hydroxy-2,4-pentadienoate + H2O <=> 4-Hydroxy-2-oxopentanoate (R02601, EC 4.2.1.80). Catalysed by 2-keto-4-pentenoate hydratase: STNY_R00370.

Name of this pathway: Xylene degradation - Stenotrophomonas pavanii
KEGG pathway spaq00622
Class: Metabolism > Xenobiotics biodegradation and metabolism
